Citric Acid Cycle in Bacillus dielmoensis
Subsystem of EMBL GEMs Bacillus dielmoensis, a genome-scale metabolic model of Bacillus dielmoensis. It holds 8 reactions and 12 genes.
The model file names no subsystems; reactions are grouped by the subsystem or pathway that their identifiers have in BiGG, VMH, KEGG or MetaCyc, so a group may be only a fragment of its pathway.

1. Malate dehydrogenase (MDH), EC 1.1.1.37
   L-Malate + NAD+ <=> H+ + NADH + Oxaloacetate  (cytosol)
   Genes: WP_042459627.1

2. Citrate synthase (CS), EC 2.3.3.3
   Acetyl-CoA + H2O + Oxaloacetate => Citrate + CoA + H+  (cytosol)
   Genes: WP_042459632.1

3. Aconitase (ACONT), EC 4.2.1.3
   Citrate <=> Isocitrate  (cytosol)
   Genes: WP_042456722.1

4. Isocitrate dehydrogenase (NADP) (ICDHyr), EC 1.1.1.42
   Isocitrate + NADP+ <=> 2-Oxoglutarate + CO2 + NADPH  (cytosol)
   Genes: WP_042459629.1

5. 2 oxoglutarate decarboxylase (OXGDC), EC 4.1.1.71
   2-Oxoglutarate + H+ => CO2 + Succinic semialdehyde  (cytosol)
   Genes: WP_042460801.1

6. Malate dehydrogenase (ubiquinone 8 as acceptor) (MDH2)
   L-Malate + Ubiquinone-8 => Oxaloacetate + Ubiquinol-8  (cytosol)
   Genes: WP_042464293.1

7. Succinate dehydrogenase (SUCD1), EC 1.3.5.1
   FADH2 + Fumarate => FAD + Succinate  (cytosol)
   Genes: WP_052352840.1 or (WP_042459339.1 and WP_042459342.1 and WP_042459345.1)

8. Succinyl-CoA synthetase (ADP-forming) (SUCOAS), EC 6.2.1.5
   ATP + CoA + Succinate <=> ADP + Phosphate + Succinyl-CoA  (cytosol)
   Genes: WP_042456347.1 and WP_042456349.1